L-proline degradation into L-glutamate in Martinezella lusitana

Class: Amino-acid degradation. Proteins placed by automatic annotation (unreviewed entries).

Sub-pathway: L-glutamate from L-proline
Step 2 of 2: L-glutamate gamma-semialdehyde dehydrogenase (EC 1.2.1.88); proline dehydrogenase (EC 1.5.5.2). Genes: GA0061101_104108 (A0A1C3V2F1), putA (GR212_20270, A0A6L9U8V7), GGD46_004711 (A0A7X0IV64)
  L-glutamate 5-semialdehyde + NAD(+) + H2O = L-glutamate + NADH + 2 H(+) [RHEA:30235]
  L-proline + a quinone = (S)-1-pyrroline-5-carboxylate + a quinol + H(+) [RHEA:23784]
